EMBL GEMs Idiomarina piscisalsi 10PY1A: Nucleotides and nucleic acids
Organism: Idiomarina piscisalsi 10PY1A
5 reactions and 1 gene.
The model file names no subsystems; reactions are grouped by the subsystem or pathway that their identifiers have in BiGG, VMH, KEGG or MetaCyc, so a group may be only a fragment of its pathway.

- H2O + 3'-AMP => Adenosine + Phosphate in the cytosol. 3  nucleotidase  3  AMP (EC 3.1.3.6), encoded by WP_088767887.1.
- H2O + 3'-UMP => Phosphate + Uridine in the cytosol. 3  nucleotidase  3  UMP (EC 3.1.3.6), encoded by WP_088767887.1.
- H2O + 3'-cmp => Cytidine + Phosphate in the cytosol. 3  nucleotidase  3  cMP (EC 3.1.3.6), encoded by WP_088767887.1.
- H2O + 3'-GMP => Guanosine + Phosphate in the cytosol. 3  nucleotidase  guanosine 3  phosphate (EC 3.1.3.6), encoded by WP_088767887.1.
- ATP + Deoxycytidine => ADP + DCMP + H+ in the cytosol. Deoxycytidine kinase (EC 2.7.1.145, 2.7.1.213, 2.7.1.74), no gene assigned.